MapMan bin: Carbohydrate metabolism > sucrose metabolism > biosynthesis > cytosolic fructose-1,6-bisphosphatase
Species: Actinidia chinensis
Database: MapMan bin assignment (PLAZA 5.0)
Identifier: 3.1.2.3
Parent bin: Carbohydrate metabolism > sucrose metabolism > biosynthesis

Genes assigned to this bin (2):
- Actinidia10650
- Actinidia29524
